Organism: Manihot esculenta
Source: MapMan bin assignment (MapMan store resource 540)

Genes assigned to this bin (15):
LOC110613241, LOC110603468, LOC110617749, LOC110611474, LOC110608693, LOC110599746, LOC110608637, LOC110606730, LOC110617893, LOC110627094, LOC110609629, LOC110630442, LOC110631369, LOC110600097, LOC110620020

MapMan bin: Vesicle trafficking > endocytic trafficking > ESCRT-mediated sorting > regulatory protein (ISTL)
Identifier: 22.3.1.5
Parent bin: Vesicle trafficking > endocytic trafficking > ESCRT-mediated sorting
